Thalassospira marina CSC3H3

Carbohydrate-active enzymes of this genome, by CAZy family (locus or protein name [GenBank protein]).
Taxonomy ID: 2048283
Lineage: cellular organisms; Bacteria; Pseudomonadati; Pseudomonadota; Alphaproteobacteria; Rhodospirillales; Thalassospiraceae; Thalassospira
Glycoside Hydrolases (GH) in 19 proteins; GlycosylTransferases (GT) in 49 proteins; Carbohydrate Esterases (CE) in 4 proteins; Carbohydrate-Binding Modules (CBM) in 2 proteins

GH3 (3): CSC3H3_09150 [AUG52855.1]; CSC3H3_20980 [AUG55354.1]; CSC3H3_22870 [AUG55693.1]
GH13 (2): CSC3H3_12560 [AUG53450.1]; CSC3H3_05575 [AUG52249.1]
GH18 (1): CSC3H3_01600 [AUG51542.1]
GH23 (2): CSC3H3_09995 [AUG53007.1]; CSC3H3_16380 [AUG55166.1]
GH63 (1): CSC3H3_21385 [AUG55931.1]
GH102 (1): CSC3H3_19620 [AUG54683.1]
GH103 (1): CSC3H3_09475 [AUG52912.1]
GH108 (1): CSC3H3_15260 [AUG53923.1]
GH114 (2): CSC3H3_20205 [AUG54785.1]; CSC3H3_00995 [AUG51445.1]
GH186 (3): CSC3H3_03310 [AUG51850.1]; CSC3H3_12535 [AUG53447.1]; CSC3H3_18570 [AUG55226.1]
GH191 (1): CSC3H3_11650 [AUG53292.1]
GHnc (1): CSC3H3_19370 [AUG54636.1]
GT1 (2): CSC3H3_08465 [AUG52737.1]; CSC3H3_08445 [AUG52733.1]
GT2 (12): CSC3H3_18970 [AUG54568.1]; CSC3H3_18855 [AUG54546.1]; CSC3H3_22050 [AUG55544.1]; CSC3H3_18955 [AUG54565.1]; CSC3H3_13385 [AUG53595.1]; CSC3H3_15450 [AUG53960.1]; CSC3H3_08300 [AUG52708.1]; CSC3H3_14085 [AUG55124.1]; CSC3H3_18985 [AUG54571.1]; CSC3H3_18565 [AUG54491.1]; CSC3H3_19345 [AUG54632.1]; CSC3H3_19265 [AUG54617.1]
GT2+GT4 (1): CSC3H3_04440 [AUG52054.1]
GT4 (16): CSC3H3_22455 [AUG55621.1]; CSC3H3_08455 [AUG52735.1]; CSC3H3_18295 [AUG54447.1]; CSC3H3_01005 [AUG51447.1]; CSC3H3_18820 [AUG54539.1]; CSC3H3_08450 [AUG52734.1]; CSC3H3_18980 [AUG54570.1]; CSC3H3_04460 [AUG52058.1]; CSC3H3_03420 [AUG51870.1]; CSC3H3_08335 [AUG52713.1]; CSC3H3_18960 [AUG54566.1]; CSC3H3_18840 [AUG54543.1]; CSC3H3_20930 [AUG55344.1]; CSC3H3_08275 [AUG52704.1]; CSC3H3_04465 [AUG52059.1]; CSC3H3_08310 [AUG52709.1]
GT9 (2): CSC3H3_14090 [AUG53718.1]; CSC3H3_18290 [AUG54446.1]
GT11 (1): CSC3H3_18965 [AUG54567.1]
GT19 (1): CSC3H3_10145 [AUG55047.1]
GT26 (1): CSC3H3_04470 [AUG52060.1]
GT28 (1): CSC3H3_14535 (MurG) [AUG53793.1]
GT30 (1): CSC3H3_03400 [AUG51867.1]
GT41 (2): CSC3H3_08105 [AUG55007.1]; CSC3H3_07020 [AUG52494.1]
GT51 (4): CSC3H3_00095 [AUG51294.1]; CSC3H3_00090 [AUG51293.1]; CSC3H3_11475 [AUG53262.1]; CSC3H3_03750 (PbpC) [AUG51931.1]
GT81 (1): CSC3H3_12545 [AUG55097.1]
GT119 (2): CSC3H3_05265 [AUG52198.1]; CSC3H3_14530 (FtsW) [AUG53792.1]
GT121 (1): CSC3H3_19260 [AUG54616.1]
CE4 (1): CSC3H3_17570 [AUG54323.1]
CE9 (1): CSC3H3_09275 (NagA) [AUG52875.1]
CE11 (1): CSC3H3_14615 [AUG53807.1]
CE21 (1): CSC3H3_01035 [AUG51453.1]
CBM50 (2): CSC3H3_13485 [AUG53614.1]; CSC3H3_09205 [AUG55032.1]